Taurine and hypotaurine metabolism - Acinetobacter thermotolerans
KEGG pathway atv00430
Organism: Acinetobacter thermotolerans (Prokaryotes > Bacteria > other Gammaproteobacteria > Acinetobacter)
Projected from a reference pathway through KEGG orthologs, so not all of it need apply to this organism.
Only part of this genome's gene assignments is listed here.
Class: Metabolism > Metabolism of other amino acids

[Reactions]
  Acetyl-CoA <=> Acetyl phosphate. Acetyl-CoA + Orthophosphate <=> CoA + Acetyl phosphate (R00230, EC 2.3.1.8). Catalysed by phosphate acetyltransferase: pta (ABEF79_02300).

[Modules complete in this genome]
  Phosphate acetyltransferase-acetate kinase pathway, acetyl-CoA => acetate (M00579)
